L-kynurenine degradation in Toxostoma redivivum

Class: Amino-acid degradation. Proteins placed by automatic annotation (unreviewed entries).

Sub-pathway: kynurenate from L-kynurenine
Step 1 of 2: kynurenine--oxoglutarate transaminase (EC 2.6.1.7); cysteine-S-conjugate beta-lyase (EC 4.4.1.13); kynurenine--glyoxylate transaminase (EC 2.6.1.63). Genes: Kyat3 (TOXRED_R12228, A0A7K5ITR8)
  L-kynurenine + 2-oxoglutarate = kynurenate + L-glutamate + H2O [RHEA:65560]
  an S-substituted L-cysteine + H2O = a thiol + pyruvate + NH4(+) [RHEA:18121]
  L-kynurenine + glyoxylate = kynurenate + glycine + H2O [RHEA:65896]
  3-hydroxy-L-kynurenine + glyoxylate = xanthurenate + glycine + H2O [RHEA:65900]
